L-homocysteine biosynthesis in Crenothrix polyspora

Class: Amino-acid biosynthesis. Proteins placed by automatic annotation (unreviewed entries).

Sub-pathway: L-homocysteine from S-adenosyl-L-homocysteine
Step 1 of 1: adenosylhomocysteinase (EC 3.13.2.1). Genes: ahcY (CRENPOLYSF2_1240009, A0A1R4H0P3), ahcY (CRENPOLYSF1_1110019, A0A1R4H0T4)
  S-adenosyl-L-homocysteine + H2O = L-homocysteine + adenosine [RHEA:21708]
